Organism: Spongiibacter IMCC21906, genome GCF_001010805.1 (Gammaproteobacteria); 7 of 8 orthologous groups of one pathway present.

- MET3, Sulfate adenylyltransferase small subunit (COG2046; EC 2.7.7.4): IMCC21906_RS12075 (WP_047012379.1, 396 aa)
  sulfate + ATP + H(+) = adenosine 5'-phosphosulfate + diphosphate
- CysC, Adenylylsulfate kinase (COG0529; EC 2.7.1.25): IMCC21906_RS12080 (WP_047012380.1, 203 aa)
  adenosine 5'-phosphosulfate + ATP = 3'-phosphoadenylyl sulfate + ADP + H(+)
- CysH, Phosphoadenylyl sulfate (PAPS) reductase (COG0175; EC 1.8.4.8): IMCC21906_RS08850 (WP_047011865.1, 209 aa)
  [thioredoxin]-disulfide + sulfite + adenosine 3',5'-bisphosphate + 2 H(+) = [thioredoxin]-dithiol + 3'-phosphoadenylyl sulfate
- CysJ, Sulfite reductase alpha subunit (flavoprotein) (COG0369; EC 1.8.1.2): IMCC21906_RS12250 (WP_047012411.1, 507 aa)
  hydrogen sulfide + 3 NADP(+) + 3 H2O = sulfite + 3 NADPH + 4 H(+)
- CysI, Sulfite reductase beta subunit (hemoprotein) (COG0155; EC 1.8.1.2): IMCC21906_RS03275 (WP_082117332.1, 441 aa), IMCC21906_RS10495 (WP_047012125.1, 547 aa)
  hydrogen sulfide + 3 NADP(+) + 3 H2O = sulfite + 3 NADPH + 4 H(+)
- CysE, Serine acetyltransferase (COG1045; EC 2.3.1.30): IMCC21906_RS14020 (WP_047012692.1, 273 aa), IMCC21906_RS15880 (WP_047012976.1, 262 aa)
  L-serine + acetyl-CoA = O-acetyl-L-serine + CoA
- CysK, Cysteine synthase (COG0031; EC 2.5.1.47): IMCC21906_RS07235 (WP_047011608.1, 336 aa), IMCC21906_RS09065 (WP_047011898.1, 300 aa), IMCC21906_RS10255 (WP_047012092.1, 319 aa)
  O-acetyl-L-serine + hydrogen sulfide = L-cysteine + acetate
Not found in this genome: CysN (COG2895)

Pathway or system: Cysteine biosynthesis.
